AGORA2 Blautia wexlerae ERR1204036: Phenylalanine metabolism
Organism: Blautia wexlerae ERR1204036
10 reactions and 15 genes.

reaction | equation | compartment | EC | gene rule | PMID
3-deoxy-D-arabino-heptulosonate 7-phosphate synthetase | D-Erythrose 4-phosphate + Water + Phosphoenolpyruvate → 2-Dehydro-3-deoxy-D-arabino-heptonate 7-phosphate + hydrogenphosphate | cytosol | 4.1.2.15 | (ERR1204036.contigs.RAST.CDS.930 or ERR1204036.contigs.RAST.CDS.401) and unknown genes | -
3-dehydroquinate synthase | 2-Dehydro-3-deoxy-D-arabino-heptonate 7-phosphate → 3-Dehydroquinate + hydrogenphosphate | cytosol | 4.2.3.4 | ERR1204036.contigs.RAST.CDS.871 | -
3-dehydroquinate dehydratase, irreversible | 3-Dehydroquinate → 3-Dehydroshikimate + Water | cytosol | 4.2.1.10 | ERR1204036.contigs.RAST.CDS.3606 | -
shikimate dehydrogenase | 3-Dehydroshikimate + proton + Nicotinamide adenine dinucleotide phosphate - reduced ⇌ Nicotinamide adenine dinucleotide phosphate + Shikimate | cytosol | 1.1.1.25 | ERR1204036.contigs.RAST.CDS.3607 or ERR1204036.contigs.RAST.CDS.3603 or ERR1204036.contigs.RAST.CDS.2043 | -
shikimate kinase | ATP + Shikimate → ADP + proton + Shikimate 5-phosphate | cytosol | 2.7.1.71 | ERR1204036.contigs.RAST.CDS.508 or ERR1204036.contigs.RAST.CDS.2726 or ERR1204036.contigs.RAST.CDS.3599 | -
3-phosphoshikimate 1-carboxyvinyltransferase | Phosphoenolpyruvate + Shikimate 5-phosphate ⇌ 5-O-(1-Carboxyvinyl)-3-phosphoshikimate + hydrogenphosphate | cytosol | 2.5.1.19 | ERR1204036.contigs.RAST.CDS.3567 | -
chorismate synthase | 5-O-(1-Carboxyvinyl)-3-phosphoshikimate → chorismate + hydrogenphosphate | cytosol | 4.2.3.5 | ERR1204036.contigs.RAST.CDS.2264 | -
L-arogenate:2-oxoglutarate aminotransferase | L-Arogenate + Oxaloacetate ⇌ L-aspartate + Prephenate | cytosol | 2.6.1.57 | ERR1204036.contigs.RAST.CDS.3337 | -
prephenate dehydratase | proton + Prephenate → Carbon dioxide + Water + keto-phenylpyruvate | cytosol | 4.2.1.51 | ERR1204036.contigs.RAST.CDS.1786 | -
Phenylalanine Transaminase | 2-Oxoglutarate + L-phenylalanine ⇌ L-glutamate + keto-phenylpyruvate | cytosol | 2.6.1.1, 2.6.1.42, 2.6.1.5, 2.6.1.57, 2.6.1.58, 2.6.1.9 | ERR1204036.contigs.RAST.CDS.3337 or (unknown gene and ERR1204036.contigs.RAST.CDS.2449) | -

Genes: ERR1204036.contigs.RAST.CDS.2264, ERR1204036.contigs.RAST.CDS.930, ERR1204036.contigs.RAST.CDS.401, ERR1204036.contigs.RAST.CDS.871, ERR1204036.contigs.RAST.CDS.3606, ERR1204036.contigs.RAST.CDS.3337, ERR1204036.contigs.RAST.CDS.2449, ERR1204036.contigs.RAST.CDS.1786, ERR1204036.contigs.RAST.CDS.3567, ERR1204036.contigs.RAST.CDS.3607, ERR1204036.contigs.RAST.CDS.3603, ERR1204036.contigs.RAST.CDS.2043, ERR1204036.contigs.RAST.CDS.508, ERR1204036.contigs.RAST.CDS.2726, ERR1204036.contigs.RAST.CDS.3599